EMBL GEMs Aquitalea pelogenes CCM 7557: Nitrogen metabolism
Organism: Aquitalea pelogenes CCM 7557
5 reactions and 5 genes.
The model file names no subsystems; reactions are grouped by the subsystem or pathway that their identifiers have in BiGG, VMH, KEGG or MetaCyc, so a group may be only a fragment of its pathway.

1. Allantoinase, EC 3.5.2.5
   Allantoin + H2O → Allantoate + H+  (cytosol)
   Genes: WP_082695931.1

2. Carbamate kinase, EC 2.7.2.2
   ATP + CO2 + Ammonium ⇌ ADP + Carbamoyl phosphate + 2 H+  (cytosol)
   Genes: WP_062791586.1

3. GLYCL 2, EC 2.1.2.10
   CO2 + 5,10-Methylenetetrahydrofolate + Nicotinamide adenine dinucleotide - reduced + Ammonium → Glycine + Nicotinamide adenine dinucleotide + 5,6,7,8-Tetrahydrofolate  (cytosol)
   Genes: WP_062789778.1

4. Carboxylic acid dissociation
   CO2 + H2O ⇌ Carbonic acid  (cytosol)
   Genes: WP_082695982.1

5. Ureidoglycolate hydrolase, EC 3.5.3.19
   2 H+ + H2O + (-)-Ureidoglycolate → CO2 + Glyoxylate + 2 Ammonium  (cytosol)
   Genes: WP_082695933.1

Genes: WP_082695931.1, WP_062791586.1, WP_062789778.1, WP_082695982.1, WP_082695933.1